Organism: Rattus norvegicus (translated from human by orthology)
Evidence: text mining, prediction, high-throughput screens or automatic expansion of pathway diagrams; not curated as such by hand

Text-mined or predicted regulation:
1. Transcription factors without a cited paper, each regulates transcription of [this gene product]: A0A8I5ZMQ8, A6JL60, Ep300, Rad21 [ENCODE-distal]; Egr1, Fos, Tfap2c [PAZAR, DoRothEA confidence D]

Target: A6HD34
Identifier: A6HD34